MapMan bin: Cell cycle organisation > mitosis and meiosis > metaphase to anaphase transition > Anaphase-Promoting Complex/Cyclosome (APC/C)-dependent ubiquitination > APC/C E3 ubiquitin protein ligase complex > catalytic core subcomplex > component APC10
Species: Amborella trichopoda
Database: MapMan bin assignment (PLAZA 5.0)
Identifier: 13.3.3.1.1.3.2
Parent bin: Cell cycle organisation > mitosis and meiosis > metaphase to anaphase transition > Anaphase-Promoting Complex/Cyclosome (APC/C)-dependent ubiquitination > APC/C E3 ubiquitin protein ligase complex > catalytic core subcomplex

Genes assigned to this bin (1):
- ATR0594G186
